Pathway: Butanoate metabolism - Silurus meridionalis (southern catfish)
KEGG pathway smeo00650
Organism: Silurus meridionalis (southern catfish) (Eukaryotes > Animals > Fishes > Siluriformes)
Derived from the reference map by orthology, which does not show that the pathway is active here.
Class: Metabolism > Carbohydrate metabolism

[GABA (gamma-Aminobutyrate) shunt (module M00027, complete in this genome)]
1. L-Glutamate => 4-Aminobutanoate. L-Glutamate <=> 4-Aminobutanoate + CO2 (R00261, EC 4.1.1.15). Catalysed by glutamate decarboxylase: gad1a (124382208), gad2 (124384965), gad1b (124387628), gad3 (124402994).
2. 4-Aminobutanoate <=> Succinate semialdehyde. 4-Aminobutanoate + 2-Oxoglutarate <=> Succinate semialdehyde + L-Glutamate (R01648, EC 2.6.1.19). Catalysed by 4-aminobutyrate aminotransferase / (S)-3-amino-2-methylpropionate transaminase: abat (124396563).
3. Succinate semialdehyde => Succinate. Succinate semialdehyde + NAD+ + H2O <=> Succinate + NADH + H+ (R00713, EC 1.2.1.24). Catalysed by succinate-semialdehyde dehydrogenase: aldh5a1 (124384287).

[Ketone body biosynthesis, acetyl-CoA => acetoacetate/3-hydroxybutyrate/acetone (module M00088, partly present)]
1. Acetyl-CoA <=> Acetoacetyl-CoA. 2 Acetyl-CoA <=> CoA + Acetoacetyl-CoA (R00238, EC 2.3.1.9). Catalysed by acetyl-CoA C-acetyltransferase: acat2 (124377081), acat1 (124393364).
2. Acetoacetyl-CoA + Acetyl-CoA => (S)-3-Hydroxy-3-methylglutaryl-CoA. (S)-3-Hydroxy-3-methylglutaryl-CoA + CoA <=> Acetyl-CoA + H2O + Acetoacetyl-CoA (R01978, EC 2.3.3.10). Catalysed by hydroxymethylglutaryl-CoA synthase: hmgcs1 (124393883).
3. (S)-3-Hydroxy-3-methylglutaryl-CoA => Acetoacetate + Acetyl-CoA. (S)-3-Hydroxy-3-methylglutaryl-CoA <=> Acetyl-CoA + Acetoacetate (R01360, EC 4.1.3.4). Catalysed by hydroxymethylglutaryl-CoA lyase: hmgcl (124390075).
4. Acetoacetate <=> (R)-3-Hydroxybutanoate. (R)-3-Hydroxybutanoate + NAD+ <=> Acetoacetate + NADH + H+ (R01361, EC 1.1.1.30). Catalysed by 3-hydroxybutyrate dehydrogenase: bdh1 (124383843).
5. From the product of step 3: Acetoacetate => Acetone. Reaction R01366. No gene is listed for this step.

[Further reactions]
  Acetoacetate <=> Acetoacetyl-CoA. Succinyl-CoA + Acetoacetate <=> Succinate + Acetoacetyl-CoA (R00410, EC 2.8.3.5). Catalysed by 3-oxoacid CoA-transferase: oxct1a (124400097).
  Acetoacetate => Acetoacetyl-CoA. ATP + Acetoacetate + CoA <=> AMP + Diphosphate + Acetoacetyl-CoA (R01357, EC 6.2.1.16). Catalysed by acetoacetyl-CoA synthetase: aacs (124380838).
  Butanoyl-CoA => Crotonoyl-CoA. Butanoyl-CoA + FAD <=> FADH2 + Crotonoyl-CoA (R01175, EC 1.3.8.1). Catalysed by butyryl-CoA dehydrogenase: acads (124393505).
  Butanoic acid => Butanoyl-CoA. ATP + Butanoic acid + CoA <=> AMP + Diphosphate + Butanoyl-CoA (R01176, EC 6.2.1.2). Catalysed by medium-chain acyl-CoA synthetase: acsm3 (124402964).
  Crotonoyl-CoA <=> (S)-3-Hydroxybutanoyl-CoA. (S)-3-Hydroxybutanoyl-CoA <=> Crotonoyl-CoA + H2O (R03026, EC 4.2.1.17). Catalysed by enoyl-CoA hydratase: echs1 (124393984); enoyl-CoA hydratase / 3-hydroxyacyl-CoA dehydrogenase / 3,2-trans-enoyl-CoA isomerase: ehhadh (124382620); enoyl-CoA hydratase / long-chain 3-hydroxyacyl-CoA dehydrogenase: hadhaa (124400829).
  (S)-3-Hydroxybutanoyl-CoA <=> Acetoacetyl-CoA. (S)-3-Hydroxybutanoyl-CoA + NAD+ <=> Acetoacetyl-CoA + NADH + H+ (R01975, EC 1.1.1.35). Catalysed by 3-hydroxyacyl-CoA dehydrogenase: hadh (124378290); enoyl-CoA hydratase / 3-hydroxyacyl-CoA dehydrogenase / 3,2-trans-enoyl-CoA isomerase: ehhadh.
  2-Oxoglutarate => 2-Hydroxyglutarate. 2-Hydroxyglutarate + FAD <=> 2-Oxoglutarate + FADH2 (R03534, EC 1.1.99.2). Catalysed by 2-hydroxyglutarate dehydrogenase: l2hgdh (124394589).

[Modules complete in this genome]
  GABA (gamma-Aminobutyrate) shunt (M00027)
